Organism: Hydrogenobacter thermophilus TK-6, genome GCF_000164905.1 (Aquificota); 4 of 9 orthologous groups of one pathway present.

- UbiA, 4-hydroxybenzoate polyprenyltransferase (COG0382; EC 2.5.1.39): HYDTH_RS03075 (WP_012963257.1, 286 aa)
  an all-trans-polyprenyl diphosphate + 4-hydroxybenzoate = a 4-hydroxy-3-(all-trans-polyprenyl)benzoate + diphosphate
- UbiD, 3-polyprenyl-4-hydroxybenzoate decarboxylase catalytic subunit (COG0043; EC 4.1.1.98): HYDTH_RS00855 (WP_012962819.1, 492 aa)
  a 4-hydroxy-3-(all-trans-polyprenyl)benzoate + H(+) = a 2-(all-trans-polyprenyl)phenol + CO2
- UbiX, 3-polyprenyl-4-hydroxybenzoate decarboxylase partner subunit (COG0163; EC 2.5.1.129): HYDTH_RS00045 (WP_012962656.1, 189 aa)
  dimethylallyl phosphate + FMNH2 = prenylated FMNH2 + phosphate
- UbiG, 2-polyprenyl-6-hydroxyphenol methylase (COG2227; EC 2.1.1.222): HYDTH_RS00680 (WP_012962783.1, 180 aa)
  a 3-(all-trans-polyprenyl)benzene-1,2-diol + S-adenosyl-L-methionine = a 2-methoxy-6-(all-trans-polyprenyl)phenol + S-adenosyl-L-homocysteine + H(+)
Not found in this genome: UbiC (COG3161), UbiH (COG0654), AarF (COG0661), COQ7 (COG2941), COQ4 (COG5031)

Pathway or system: Ubiquinone biosynthesis.
